One subsystem of EMBL GEMs Bhargavaea cecembensis DSE10, a genome-scale metabolic model of Bhargavaea cecembensis DSE10: 5 reactions and 4 genes.
The model file names no subsystems; reactions are grouped by the subsystem or pathway that their identifiers have in BiGG, VMH, KEGG or MetaCyc, so a group may be only a fragment of its pathway.

- ATP + Deamino-NAD+ + L-Glutamine + H2O -> AMP + L-Glutamate + H+ + NAD+ + Diphosphate in the cytosol. Nicotinate-mononucleotide adenylyltransferase (EC 6.3.5.1), encoded by WP_035002172.1.
- H2O + NMN -> Phosphate + N Ribosylnicotinamide C11H15N2O5 in the cytosol. Nicotinamide ribonucleotide phosphohydrolase (EC 3.1.3.5), encoded by WP_008301095.1.
- Phosphate + N Ribosylnicotinamide C11H15N2O5 <-> H+ + Nicotinamide + Alpha-D-Ribose 1-phosphate in the cytosol. Purine nucleoside phosphorylase (EC 2.4.2.1), encoded by WP_008297530.1 or WP_035001687.1.
- H+ + Nicotinate + Alpha-D-Ribose 1-phosphate -> Phosphate + Nicotinate D-ribonucleoside in the cytosol. Nucleotide phosphatase (EC 2.4.2.1), no gene assigned.
- ATP + Nicotinate D-ribonucleoside -> ADP + H+ + Nicotinate D-ribonucleotide in the cytosol. Nicotinate D-ribonucleotide synthase (ATP) (EC 2.7.1.173), encoded by WP_008301095.1.

Genes: WP_035002172.1, WP_008301095.1, WP_008297530.1, WP_035001687.1

Subsystem: NAD Metabolism